Protoheme biosynthesis in Pontixanthobacter rizhaonensis

Class: Porphyrin-containing compound metabolism. Proteins placed by automatic annotation (unreviewed entries).

Sub-pathway: protoheme from protoporphyrin-IX
Step 1 of 1: protoporphyrin ferrochelatase (EC 4.98.1.1); coproporphyrin ferrochelatase (EC 4.99.1.9). Genes: hemH (HKD42_13155, A0A848QH60)
  heme b + 2 H(+) = protoporphyrin IX + Fe(2+) [RHEA:22584]
  Fe-coproporphyrin III + 2 H(+) = coproporphyrin III + Fe(2+) [RHEA:49572]
